MapMan bin: Nucleotide metabolism > pyrimidines > salvage pathway > uridine/cytidine kinase (UCK)
Species: Durio zibethinus
Database: MapMan bin assignment (PLAZA 5.0)
Identifier: 6.2.2.1
Parent bin: Nucleotide metabolism > pyrimidines > salvage pathway

Genes assigned to this bin (5):
Duzib084G0620 Duzib147G0250 Duzib187G1463 Duzib213G0502 Duzib268G0671
